Pyridoxine 5'-phosphate biosynthesis in Sulfurirhabdus autotrophica

Class: Cofactor biosynthesis. Proteins placed by automatic annotation (unreviewed entries).

Sub-pathway: pyridoxine 5'-phosphate from D-erythrose 4-phosphate
Step 3 of 5: phosphoserine transaminase (EC 2.6.1.52). Genes: serC (EDC63_101506, A0A4R3YIN4)
  O-phospho-L-serine + 2-oxoglutarate = 3-phosphooxypyruvate + L-glutamate [RHEA:14329]
  4-(phosphooxy)-L-threonine + 2-oxoglutarate = (R)-3-hydroxy-2-oxo-4-phosphooxybutanoate + L-glutamate [RHEA:16573]
Step 4 of 5: 4-hydroxythreonine-4-phosphate dehydrogenase (EC 1.1.1.262). Genes: pdxA (EDC63_11142, A0A4R3Y1X5)
  4-(phosphooxy)-L-threonine + NAD(+) = 3-amino-2-oxopropyl phosphate + CO2 + NADH [RHEA:32275]
Step 5 of 5: pyridoxine 5'-phosphate synthase (EC 2.6.99.2). Genes: pdxJ (EDC63_101195, A0A4R3YG88)
  3-amino-2-oxopropyl phosphate + 1-deoxy-D-xylulose 5-phosphate = pyridoxine 5'-phosphate + phosphate + 2 H2O + H(+) [RHEA:15265]
